A KEGG organism pathway
Organism: Ficedula albicollis (collared flycatcher) (Eukaryotes > Animals > Birds > Passeriformes)
Genes are placed on KEGG's reference pathway by orthology. The organism may not use every step.

Interactions and regulation (reference wiring, genes placed by orthology):
* Key: -> activation, -| inhibition, => induced expression, =| repressed expression, --- binding, -+- dissociation, ..> indirect effect, -/- lost interaction, ... state change.
* RSPO1 group (RSPO1, RSPO2, RSPO3, RSPO4) is linked to LGR4/LGR5/LGR6 (relation type not given)
* RSPO1 group -| RNF43; ZNRF3
* ZNRF3 -| FZD2 group (FZD2, FZD3, FZD4, FZD5, FZD8, FZD6, FZD7, FZD1, FZD10, FZD9)
* FZD2 group ..> DVL1/DVL3
* DVL1/DVL3 -| GSK3B
* DVL1/DVL3 --- CSNK2A1/CSNK2A2
* GSK3B -| CTNNB1 (phosphorylation)
* CTNNB1 -> TCF7 group (TCF7, TCF7L1, TCF7L2, LEF1)
* TCF7 group => MYC; JUN; CCND1/CCND2/CCND3; PPARD; MMP7
* RNF43 -| FZD2 group
* PORCN -> WNT2B group (WNT2B, WNT2, WNT3A, WNT3, WNT4, WNT5B, WNT5A, WNT6, WNT7A, WNT7B, WNT8B, WNT8A, WNT9A, WNT9B, WNT10A, WNT11, WNT16, WNT1, 101815984 [WNT11])
* WNT2B group -> FZD2 group; LRP5/LRP6/107603637 [LRP5_6]
* LRP5/LRP6/107603637 [LRP5_6] --- FZD2 group
* CER1 -| WNT2B group
* NOTUM -| WNT2B group
* SERPINF1 -| LRP5/LRP6/107603637 [LRP5_6]
* SFRP1 group (SFRP1, SFRP2, FRZB, SFRP4, SFRP5) -| WNT2B group; FZD2 group
* PRKACB --- PSEN1
* PRKACB -| GSK3B
* PRKACB phosphorylates CTNNB1
* PSEN1 -> CTNNB1
* CSNK1A1 --- AXIN1/AXIN2; CTNNB1
* AXIN1/AXIN2 --- CSNK1E; DVL1/DVL3; GSK3B; APC/APC2; CTNNB1
* APC/APC2 --- CTNNB1; DVL1/DVL3
* LZTS2 -| CTNNB1
* MAP3K7 phosphorylates NLK
* NLK -| TCF7 group (phosphorylation)
* SIRT1 -| CTNNB1
* RUVBL1 --- TCF7 group; CTNNB1
* CREBBP/EP300 --- TCF7 group
* WIF1 -| WNT2B group
* DKK1/DKK2 -| LRP5/LRP6/107603637 [LRP5_6]
* SOST -| LRP5/LRP6/107603637 [LRP5_6]
* BAMBI -> LRP5/LRP6/107603637 [LRP5_6]; FZD2 group (binding/association)
* BAMBI -> DVL1/DVL3
* APCDD1/APCDD1L -| WNT2B group; LRP5/LRP6/107603637 [LRP5_6]
* NKD1 -> DVL1/DVL3
* NKD1 -| DVL1/DVL3
* DVL1/DVL3 ..> RAC1/RAC2/RAC3
* DVL1/DVL3 --- VANGL2/VANGL1; PRICKLE2/PRICKLE1
* PRICKLE2/PRICKLE1 --- VANGL2/VANGL1
* RAC1/RAC2/RAC3 -> MAPK10/MAPK8/MAPK9
* SENP2 -| DVL1/DVL3
* APC/APC2 --- SKP1
* SKP1 --- TBL1X/TBL1XR1
* TBL1X/TBL1XR1 --- APC/APC2
* TBL1X/TBL1XR1 ubiquitinates CTNNB1
* SIAH1 --- CACYBP; CTNNB1
* CACYBP --- SKP1
* BTRC/FBXW11 ubiquitinates CTNNB1
* BTRC/FBXW11 --- SKP1
* SKP1 --- CUL1
* CUL1 --- RBX1
* CTNNBIP1 -| CTNNB1
* CTBP1/CTBP2/101814780 [CTBP] -| TCF7 group
* TLE1 group (TLE1, TLE3, TLE2, 101806728 [GRO], 101818814 [GRO]) -| TCF7 group
* CTNND2 -| TCF7 group
* RHOA ..> MAPK10/MAPK8/MAPK9
* RHOA -+- DAAM1/DAAM2
* RHOA -> ROCK2
* DAAM1/DAAM2 --- DVL1/DVL3
* WNT11/101815984 [WNT11] -> FZD2 group
* FZD2 group --- GPC4; ROR1/ROR2; RYK
* INVS --- DVL1/DVL3
* WNT5B/WNT5A -> FZD2 group
* FZD2 group ..> PLCB2/PLCB4/PLCB1
* PLCB2/PLCB4/PLCB1 is linked to CAMK2D group (CAMK2D, CAMK2A, CAMK2G, CAMK2B), PPP3CC group (PPP3CC, PPP3CB, PPP3CA, PPP3R1) and PRKCA/PRKCB via Calcium cation
* PPP3CC group dephosphorylates NFATC1/NFATC2/NFATC3

Genes:
* PORCN (101819915): porcupine homolog (Drosophila) [K00181; EC 2.3.1.250]
* WNT1 (101817901): Wnt family member 1 [K03209]
* WNT2B (101807109): Wnt family member 2B [K00182]
* WNT2 (101821440): Wnt family member 2 [K00182]
* WNT3A (101814725): Wnt family member 3A [K00312]
* WNT3 (101816608): Wnt family member 3 [K00312]
* WNT4 (101806519): Wnt family member 4 [K00408]
* WNT5B (101812087): Wnt family member 5B [K00444]
* WNT5A (101821076): Wnt family member 5A [K00444]
* WNT6 (101819686): Wnt family member 6 [K00445]
* WNT7A (101813299): Wnt family member 7A [K00572]
* WNT7B (101816884): Wnt family member 7B [K00572]
* WNT8B (101812440): Wnt family member 8B [K00714]
* WNT8A (101817235): Wnt family member 8A [K00714]
* WNT9A (101812024): Wnt family member 9A [K01064]
* WNT9B (101819118): Wnt family member 9B [K01064]
* WNT10A (101820020): Wnt family member 10A [K01357]
* WNT11 (101811302): Wnt family member 11 [K01384]
* 101815984: protein Wnt-11b-2-like [K01384]
* WNT16 (101809098): Wnt family member 16 [K01558]
* CER1 (101816993): cerberus 1, DAN family BMP antagonist [K01645]
* NOTUM (101820243): NOTUM, palmitoleoyl-protein carboxylesterase [K19882; EC 3.1.1.98]
* WIF1 (101810157): WNT inhibitory factor 1 [K01691]
* SOST (101815684): sclerostin [K16834]
* DKK1 (101817146): dickkopf WNT signaling pathway inhibitor 1 [K02165]
* DKK2 (101822048): dickkopf WNT signaling pathway inhibitor 2 [K02165]
* SERPINF1 (101822144): serpin family F member 1 [K19614]
* SFRP1 (101810203): secreted frizzled related protein 1 [K02166]
* SFRP2 (101812142): secreted frizzled related protein 2 [K02176]
* FRZB (101808925): frizzled-related protein [K25481]
* SFRP4 (101816819): secreted frizzled related protein 4 [K02185]
* SFRP5 (101821330): secreted frizzled related protein 5 [K02222]
* RSPO1 (101814497): R-spondin 1 [K19471]
* RSPO2 (101812951): R-spondin 2 [K23097]
* RSPO3 (101817652): R-spondin 3 [K23098]
* RSPO4 (101817619): R-spondin 4 [K23099]
* LGR4 (101820676): leucine rich repeat containing G protein-coupled receptor 4 [K04309]
* LGR5 (101816491): leucine rich repeat containing G protein-coupled receptor 5 [K04308]
* LGR6 (101820442): leucine rich repeat containing G protein-coupled receptor 6 [K08399]
* RNF43 (107604080): ring finger protein 43 [K15694; EC 2.3.2.27]
* ZNRF3 (101809480): zinc and ring finger 3 [K16273; EC 2.3.2.27]
* FZD7 (101812961): frizzled class receptor 7 [K02432]
* FZD1 (101819538): frizzled class receptor 1 [K02432]
* FZD2 (101812789): frizzled class receptor 2 [K02235]
* FZD3 (101806169): frizzled class receptor 3 [K02329]
* FZD4 (101813392): frizzled class receptor 4 [K02354]
* FZD5 (101805868): frizzled class receptor 5 [K02375]
* FZD8 (101812949): frizzled class receptor 8 [K02375]
* FZD6 (101821847): frizzled class receptor 6 [K02376]
* FZD10 (101818005): frizzled class receptor 10 [K02842]
* FZD9 (101819389): frizzled class receptor 9 [K02842]
* LRP5 (101808979): LDL receptor related protein 5 [K03068]
* LRP6 (101820326): LDL receptor related protein 6 [K03068]
* 107603637: low-density lipoprotein receptor-related protein 5-like [K03068]
* BAMBI (101819616): BMP and activin membrane bound inhibitor [K10162]
* APCDD1 (101813097): APC down-regulated 1 [K25812]
* APCDD1L (101818677): APC down-regulated 1 like [K25812]
* CSNK1E (101817781): casein kinase I [K08960; EC 2.7.11.1]
* CCDC88C (101818183): coiled-coil domain containing 88C [K25811]
* DVL1 (101814246): dishevelled segment polarity protein 1 [K02353]
* DVL3 (101819961): dishevelled segment polarity protein 3 [K02353]
* CSNK2A1 (101815295): casein kinase 2 alpha 1 [K03097; EC 2.7.11.1]
* CSNK2A2 (101819895): casein kinase 2 alpha 2 [K03097; EC 2.7.11.1]
* NKD1 (101815801): naked cuticle homolog 1 [K03213]
* SENP2 (101815797): SUMO1/sentrin/SMT3 specific peptidase 2 [K03345; EC 3.4.22.68]
* GSK3B (101807423): glycogen synthase kinase 3 beta [K03083; EC 2.7.11.26]
* CTNNB1 (101812089): catenin beta 1 [K02105]
* AXIN1 (101812314): axin 1 [K02157]
* AXIN2 (101818199): axin 2 [K04385]
* APC (101819406): APC, WNT signaling pathway regulator [K02085]
* APC2 (101820774): APC2, WNT signaling pathway regulator [K02085]
* CSNK1A1 (101810953): casein kinase 1 alpha 1 [K08957; EC 2.7.11.1]
* TCF7 (101820491): transcription factor 7 (T-cell specific, HMG-box) [K02620]
* TCF7L1 (101817952): transcription factor 7 like 1 [K04490]
* TCF7L2 (101808150): transcription factor 7 like 2 [K04491]
* LEF1 (101821185): lymphoid enhancer binding factor 1 [K04492]
* LZTS2 (101807961): leucine zipper tumor suppressor 2 [K26471]
* CTNNBIP1 (101811735): catenin beta interacting protein 1 [K04493]
* CBY1 (101816685): chibby family member 1, beta catenin antagonist [K23402]
* MCC (101818280): colorectal mutant cancer protein [K26734]
* SIRT1 (101810475): sirtuin 1 [K11411; EC 2.3.1.286]
* 101814780: C-terminal-binding protein 2-like [K04496; EC 1.1.1.428]
* CTBP1 (101817722): C-terminal binding protein 1 [K04496; EC 1.1.1.428]
* CTBP2 (101821195): C-terminal binding protein 2 [K04496; EC 1.1.1.428]
* 101806728: transducin-like enhancer protein 4 [K04497]
* TLE1 (101806927): transducin like enhancer of split 1 [K04497]
* TLE3 (101818000): transducin like enhancer of split 3 [K04497]
* TLE2 (101818487): transducin like enhancer of split 2 [K04497]
* 101818814: transducin-like enhancer protein 1 [K04497]
* CTNND2 (101806795): catenin delta 2 [K23491]
* CREBBP (101809867): CREB binding protein [K04498; EC 2.3.1.48]
* EP300 (101810784): E1A binding protein p300 [K04498; EC 2.3.1.48]
* RUVBL1 (101810883): RuvB like AAA ATPase 1 [K04499; EC 5.6.2.4]
* SMAD3 (101806307): SMAD family member 3 [K23605]
* MAP3K7 (101814532): mitogen-activated protein kinase kinase kinase 7 [K04427; EC 2.7.11.25]
* NLK (101817298): nemo like kinase [K04468; EC 2.7.11.24]
* MYC (101819732): v-myc avian myelocytomatosis viral oncogene homolog [K04377]
* JUN (101816255): Jun proto-oncogene, AP-1 transcription factor subunit [K04448]
* CCND1 (101807319): cyclin D1 [K04503]
* CCND2 (101818224): cyclin D2 [K10151]
* CCND3 (101819978): cyclin D3 [K10152]
* CCN4 (101820923): WNT1 inducible signaling pathway protein 1 [K22471]
* PPARD (101821156): peroxisome proliferator activated receptor delta [K04504]
* MMP7 (101821768): matrix metallopeptidase 7 [K01397; EC 3.4.24.23]
* PSEN1 (101810998): presenilin 1 [K04505; EC 3.4.23.-]
* PRKACB (101821736): protein kinase cAMP-activated catalytic subunit beta [K04345; EC 2.7.11.11]
* SIAH1 (101817349): siah E3 ubiquitin protein ligase 1 [K04506; EC 2.3.2.27]
* CACYBP (101818395): calcyclin binding protein [K04507]
* SKP1 (101813841): S-phase kinase associated protein 1 [K03094]
* TBL1X (101806330): transducin beta like 1X-linked [K04508]
* TBL1XR1 (101817740): transducin beta like 1 X-linked receptor 1 [K04508]
* BTRC (101812833): beta-transducin repeat containing E3 ubiquitin protein ligase [K03362]
* FBXW11 (101812846): F-box and WD repeat domain containing 11 [K03362]
* CUL1 (101810352): cullin 1 [K03347]
* RBX1 (101806409): ring-box 1 [K03868; EC 2.3.2.32]
* CELSR1 (101806277): cadherin EGF LAG seven-pass G-type receptor 1 [K04600]
* CELSR2 (101809280): cadherin EGF LAG seven-pass G-type receptor 2 [K04601]
* CELSR3 (101818254): cadherin EGF LAG seven-pass G-type receptor 3 [K04602]
* VANGL2 (101807911): VANGL planar cell polarity protein 2 [K04510]
* VANGL1 (101811622): VANGL planar cell polarity protein 1 [K04510]
* PRICKLE2 (101806963): prickle planar cell polarity protein 2 [K04511]
* PRICKLE1 (101817839): prickle planar cell polarity protein 1 [K04511]
* INVS (101813338): inversin [K19626]
* ANKRD6 (101812693): ankyrin repeat domain 6 [K21435]
* DAAM1 (101809856): dishevelled associated activator of morphogenesis 1 [K04512]
* DAAM2 (101811831): dishevelled associated activator of morphogenesis 2 [K04512]
* RHOA (101806310): ras homolog family member A [K04513]
* ROCK2 (101817597): Rho associated coiled-coil containing protein kinase 2 [K17388; EC 2.7.11.39]
* RAC1 (101821415): ras-related C3 botulinum toxin substrate 1 (rho family, small GTP binding protein Rac1) [K04392]
* RAC2 (101808708): ras-related C3 botulinum toxin substrate 2 (rho family, small GTP binding protein Rac2) [K07860]
* RAC3 (101821880): ras-related C3 botulinum toxin substrate 3 (rho family, small GTP binding protein Rac3) [K07861]
* MAPK10 (101809052): mitogen-activated protein kinase 10 [K04440; EC 2.7.11.24]
* MAPK8 (101817339): mitogen-activated protein kinase 8 [K04440; EC 2.7.11.24]
* MAPK9 (101819306): mitogen-activated protein kinase 9 [K04440; EC 2.7.11.24]
* GPC4 (101818179): glypican 4 [K08110]
* ROR1 (101812713): receptor tyrosine kinase like orphan receptor 1 [K05122; EC 2.7.10.1]
* ROR2 (101806085): receptor tyrosine kinase like orphan receptor 2 [K05123; EC 2.7.10.1]
* RYK (101815416): receptor-like tyrosine kinase [K05128; EC 2.7.10.1]
* PLCB2 (101806047): phospholipase C beta 2 [K05858; EC 3.1.4.11]
* PLCB4 (101812094): phospholipase C beta 4 [K05858; EC 3.1.4.11]
* PLCB1 (101816169): phospholipase C beta 1 [K05858; EC 3.1.4.11]
* CAMK2D (101806876): calcium/calmodulin dependent protein kinase II delta [K04515; EC 2.7.11.17]
* CAMK2A (101810626): calcium/calmodulin dependent protein kinase II alpha [K04515; EC 2.7.11.17]
* CAMK2G (101812759): calcium/calmodulin dependent protein kinase II gamma [K04515; EC 2.7.11.17]
* CAMK2B (101817363): calcium/calmodulin dependent protein kinase II beta [K04515; EC 2.7.11.17]
* PPP3CC (101807808): serine/threonine-protein phosphatase 2B catalytic subunit gamma isoform [K04348; EC 3.1.3.16]
* PPP3CB (101813689): protein phosphatase 3 catalytic subunit beta [K04348; EC 3.1.3.16]
* PPP3CA (101818111): protein phosphatase 3 catalytic subunit alpha [K04348; EC 3.1.3.16]
* PPP3R1 (101820532): protein phosphatase 3 regulatory subunit B, alpha [K06268]
* PRKCA (101810891): protein kinase C alpha [K02677; EC 2.7.11.13]
* PRKCB (101820883): protein kinase C beta [K19662; EC 2.7.11.13]
* NFATC1 (101811894): nuclear factor of activated T-cells 1 [K04446]
* NFATC2 (101811165): nuclear factor of activated T-cells 2 [K17332]
* NFATC3 (101811207): nuclear factor of activated T-cells 3 [K17333]

Name of this pathway: Wnt signaling pathway - Ficedula albicollis (collared flycatcher)
KEGG pathway fab04310
Class: Environmental Information Processing > Signal transduction
